Organism: Crenobacter caeni. Proteins placed by automatic annotation (unreviewed entries).

Sub-pathway: pyridoxine 5'-phosphate from D-erythrose 4-phosphate
Step 3 of 5: phosphoserine transaminase (EC 2.6.1.52). Genes: serC (GZH52_13245, A0A6B2KU22)
  O-phospho-L-serine + 2-oxoglutarate = 3-phosphooxypyruvate + L-glutamate [RHEA:14329]
  4-(phosphooxy)-L-threonine + 2-oxoglutarate = (R)-3-hydroxy-2-oxo-4-phosphooxybutanoate + L-glutamate [RHEA:16573]
Step 4 of 5: 4-hydroxythreonine-4-phosphate dehydrogenase (EC 1.1.1.262). Genes: pdxA (GZH52_01415, A0A6B2KMS4)
  4-(phosphooxy)-L-threonine + NAD(+) = 3-amino-2-oxopropyl phosphate + CO2 + NADH [RHEA:32275]
Step 5 of 5: pyridoxine 5'-phosphate synthase (EC 2.6.99.2). Genes: pdxJ (GZH52_14340, A0A6B2KV81)
  3-amino-2-oxopropyl phosphate + 1-deoxy-D-xylulose 5-phosphate = pyridoxine 5'-phosphate + phosphate + 2 H2O + H(+) [RHEA:15265]

Pathway: pyridoxine 5'-phosphate biosynthesis (cofactor biosynthesis) in Crenobacter caeni.
